Peptidoglycan recycling in Chamaesiphon minutus PCC 6605

Class: Cell wall biogenesis. Proteins placed by automatic annotation (unreviewed entries).

Member: anhydro-N-acetylmuramic acid kinase (EC 2.7.1.170). Genes: anmK (Cha6605_3722, K9UIR1)
  1,6-anhydro-N-acetyl-beta-muramate + ATP + H2O = N-acetyl-D-muramate 6-phosphate + ADP + H(+) [RHEA:24952]
